Pathway: Pentose and glucuronate interconversions - Hyphomicrobium sp. MC1
KEGG pathway hmc00040
Organism: Hyphomicrobium sp. MC1 (Prokaryotes > Bacteria > Alphaproteobacteria > Hyphomicrobium)
Genes are placed on KEGG's reference pathway by orthology. The organism may not use every step.
Class: Metabolism > Carbohydrate metabolism

## Reactions
* UDP-glucose <=> UDP-glucuronate. UDP-glucose + H2O + 2 NAD+ <=> UDP-glucuronate + 2 NADH + 2 H+ (R00286, EC 1.1.1.22). Catalysed by UDPglucose 6-dehydrogenase: ugdH (HYPMC_4296).
* D-Glucose 1-phosphate => UDP-glucose. UTP + D-Glucose 1-phosphate <=> Diphosphate + UDP-glucose (R00289, EC 2.7.7.9). Catalysed by UTP--glucose-1-phosphate uridylyltransferase: galU (HYPMC_0740).
* 4-Deoxy-L-threo-hex-4-enopyranuronate <=> 5-Dehydro-4-deoxy-D-glucuronate (R13196, EC 4.2.99.25). Catalysed by unsaturated pyranuronate lyase: HYPMC_0129.
* D-Ribulose 5-phosphate <=> D-Xylulose 5-phosphate (R01529, EC 5.1.3.1). Catalysed by ribulose-phosphate 3-epimerase: rpe (HYPMC_4371).
* D-Ribulose 1-phosphate <=> Glycerone phosphate + Glycolaldehyde (R12696, EC 4.1.2.17). Catalysed by L-fuculose-phosphate aldolase: HYPMC_0236, fucA (HYPMC_0922).
